Organism: Streptomyces roseochromogenus subsp. oscitans DS 12.976. Proteins placed by automatic annotation (unreviewed entries).

Sub-pathway: 5-phospho-alpha-D-ribose 1-diphosphate from D-ribose 5-phosphate (route I)
Step 1 of 1: ribose-phosphate diphosphokinase (EC 2.7.6.1). Genes: prs (M878_26930, V6K3A5)
  D-ribose 5-phosphate + ATP = 5-phospho-alpha-D-ribose 1-diphosphate + AMP + H(+) [RHEA:15609]

Pathway: 5-phospho-alpha-D-ribose 1-diphosphate biosynthesis (metabolic intermediate biosynthesis) in Streptomyces roseochromogenus subsp. oscitans DS 12.976.
